EMBL GEMs Chromobacterium haemolyticum DSM 19808, a genome-scale metabolic model of Chromobacterium haemolyticum DSM 19808: subsystems with one or two reactions
The model file names no subsystems; reactions are grouped by the subsystem or pathway that their identifiers have in BiGG, VMH, KEGG or MetaCyc, so a group may be only a fragment of its pathway.

1. 3-oxoadipyl-CoA thiolase, EC 2.3.1.174
   CoA + 3-Oxoadipyl-CoA -> Acetyl-CoA + Succinyl-CoA  (cytosol)
   Genes: WP_043634762.1 or WP_043641554.1 or WP_043642154.1
Subsystem: Benzoate degradation

1. Phosphoacetylglucosamine mutase, EC 5.4.2.3
   N-Acetyl-D-glucosamine 6-phosphate <-> N-Acetyl-D-glucosamine 1-phosphate  (cytosol)
Subsystem: Aminosugars metabolism

1. Acetyl-CoA synthase (propionate), EC 6.2.1.17
   ATP + CoA + Propionate (n-C3:0) -> AMP + Propanoyl-CoA + Diphosphate  (cytosol)
   Genes: WP_043634302.1
2. (S)-Methylmalonate semialdehyde:NAD+ oxidoreductase (CoA-propanoylating), EC 1.2.1.27
   CoA + NAD+ + (S)-Methylmalonate semialdehyde -> CO2 + NADH + Propanoyl-CoA  (cytosol)
   Genes: WP_043636343.1 or WP_043641772.1
Subsystem: Propanoate metabolism

1. Adenosine kinase
   Adenosine + GTP -> AMP + GDP + H+  (cytosol)
   Genes: GYH29_RS01500
2. Adenosine kinase
   Adenosine + DGTP -> AMP + DGDP + H+  (cytosol)
   Genes: GYH29_RS01500
Subsystem: Purine synthesis

1. 4 amino 5 hydroxymethyl 2 methylpyrimidine synthetase
   5-amino-1-(5-phospho-D-ribosyl)imidazole + H2O -> 4-Amino-5-hydroxymethyl-2-methylpyrimidine + Glycolaldehyde + 0.5 O2 + Phosphate  (cytosol)
Subsystem: Coenzymes and prosthetic groups

1. Phosphoribosylaminoimidazole carboxylase  ATP dependent
   5-amino-1-(5-phospho-D-ribosyl)imidazole + ATP + CO2 + H2O -> 5-amino-1-(5-phospho-D-ribosyl)imidazole-4-carboxylate + ADP + 2 H+ + Phosphate  (cytosol)
   Genes: WP_043642380.1 and WP_043642382.1
Subsystem: Purine metabolism (De novo)

1. Pyruvate dehydrogenase (dihydrolipoamide dehydrogenase) reversible, EC 1.8.1.4
   NAD+ + Dihydrolipoamide -> H+ + NADH + Lipoamide  (cytosol)
   Genes: WP_043632329.1
2. Oxoglutarate dehydrogenase (lipoamide), EC 1.2.4.2
   2-Oxoglutarate + H+ + Lipoamide <-> CO2 + S Succinyldihydrolipoamide  (cytosol)
   Genes: WP_043632322.1
Subsystem: TCA cycle

1. L-alanine dehydrogenase, EC 1.4.1.1
   L-Alanine + H2O + NAD+ -> H+ + NADH + Ammonium + Pyruvate  (cytosol)
   Genes: WP_043638694.1
2. Ornithine transacetylase, EC 2.3.1.35
   N2-Acetyl-L-ornithine + L-Glutamate <-> N-Acetyl-L-glutamate + Ornithine  (cytosol)
   Genes: WP_043636775.1 or WP_043642318.1
Subsystem: Amino Acid Metabolism

1. Peroxidase (multiple substrates), EC 1.11.1.7
   Hydrogen peroxide + Methanol -> Formaldehyde + 2 H2O  (cytosol)
   Genes: WP_043641051.1
2. Aldehyde dehydrogenase  formaldehyde  NAD, EC 1.2.1.46
   Formaldehyde + H2O + NAD+ -> Formate + 2 H+ + NADH  (cytosol)
   Genes: WP_043634657.1 or WP_043641571.1
Subsystem: Redox Metabolism

1. S-adenosylmethione:2-demthylmenaquinone methyltransferase (menaquinone 8)
   2-Demethylmenaquinone 8 + S-Adenosyl-L-methionine + H+ -> S-Adenosyl-L-homocysteine + Menaquinol 8  (cytosol)
   Genes: WP_043638145.1
Subsystem: Ubiquinone Biosynthesis

1. Adenosine 5'-phosphosulfate reductase;, EC 1.8.4.10
   Adenosine 5'-phosphosulfate + Reduced thioredoxin -> AMP + 2 H+ + Sulfite + Oxidized thioredoxin  (cytosol)
   Genes: WP_019102647.1
2. Metanesulfonate reductase  NADPH2, EC 1.8.2.2
   3 H2O + 3 NADP+ + Methanethiol <-> 4 H+ + Methanesulfonate + 3 NADPH  (cytosol)
Subsystem: Sulfur metabolism

1. L-arginine transport via ABC system, EC 3.6.3.21
   ATP [cytosol] + H2O [cytosol] + L-Arginine [extracellular space] -> ADP [cytosol] + L-Arginine [cytosol] + H+ [cytosol] + Phosphate [cytosol]
   Genes: GYH29_RS20545 and WP_043640983.1 and WP_043640987.1 and WP_043641009.1
2. L-lysine transport via ABC system, EC 3.6.3.21
   ATP [cytosol] + H2O [cytosol] + L-Lysine [extracellular space] -> ADP [cytosol] + H+ [cytosol] + L-Lysine [cytosol] + Phosphate [cytosol]
   Genes: GYH29_RS20545 and WP_043640983.1 and WP_043640987.1 and WP_043641009.1
Subsystem: ATP-driven transport

1. Beta-glucoside kinase
   ATP + H2O + Cellobiose -> ADP + D-Glucose 6-phosphate + D-Glucose + H+  (cytosol)
2. Alpha glucosidase, EC 3.2.1.20
   H2O + Maltose -> 2 D-Glucose  (cytosol)
Subsystem: Starch and sucrose metabolism

1. Choline dehydrogenase, EC 1.1.1.1
   Choline + NAD+ -> Betaine aldehyde + H+ + NADH  (cytosol)
   Genes: WP_019102664.1 or WP_043635811.1 or WP_043640867.1 or WP_043641630.1
2. D amino acid oxidase, EC 1.4.3.3
   D-Alanine + H2O + O2 -> Hydrogen peroxide + Ammonium + Pyruvate  (cytosol)
   Genes: WP_043634049.1
Subsystem: Other Amino Acid Metabolism

1. Choline dehydrogenase  FAD dependent, EC 1.1.99.1
   Choline + FAD -> Betaine aldehyde + FADH2  (cytosol)
   Genes: WP_043641569.1
Subsystem: Other function

1. Choline sulfate ABC transporter
   ATP [cytosol] + H2O [cytosol] + Choline sulfate [periplasm] -> ADP [cytosol] + H+ [cytosol] + Phosphate [cytosol] + Choline sulfate [cytosol]
   Genes: (WP_019101917.1 and WP_043631709.1 and WP_052051979.1) or (WP_043631709.1 and WP_052051979.1 and WP_052370254.1)
Subsystem: Transport, ABC system

1. CHOLINE-SULFATASE-RXN, EC 3.1.6.6
   H2O + Choline sulfate -> Choline + H+ + Sulfate  (cytosol)
Subsystem: Alternate Carbon and Nitrogen source, Amines and Polyamines Metabolism

1. Deoxyguanosine kinase, EC 2.7.1.113, 2.7.1.145, 2.7.1.74
   ATP + Deoxyguanosine -> ADP + DGMP + H+  (cytosol)
   Genes: GYH29_RS07390
2. Gnnuc, EC 3.2.2.8
   Guanosine + H2O -> Guanine + D-Ribose  (cytosol)
   Genes: WP_043641755.1
Subsystem: Purine metabolism

1. Dihydroxyacetone kinase, EC 2.7.1.29
   ATP + Dihydroxyacetone -> ADP + Dihydroxyacetone phosphate + H+  (cytosol)
   Genes: WP_043590141.1 or WP_043635907.1
2. D-Glyceraldehyde dehydrogenase, EC 1.2.1.3
   D-Glyceraldehyde + H2O + NAD+ -> (R)-Glycerate + 2 H+ + NADH  (cytosol)
   Genes: WP_043641571.1
Subsystem: Glycerolipid metabolism

1. GTP cyclohydrolase II
   GTP + 3 H2O -> Formate + 2 H+ + Diphosphate + 2 5 Diamino 6 hydroxy 4 5 phosphoribosylamino pyrimidine  (cytosol)
   Genes: ribA or WP_043631616.1
2. Diaminohydroxyphosphoribosylaminopyrimidine deaminase
   H+ + H2O + 2 5 Diamino 6 hydroxy 4 5 phosphoribosylamino pyrimidine -> 5-Amino-6-(5'-phosphoribosylamino)uracil + Ammonium  (cytosol)
   Genes: GYH29_RS05915 or WP_043637699.1
Subsystem: Riboflavin metabolism

1. FAS200
   3 H+ + Malonyl-CoA + 2 NADPH + Octadecanoate (n-C18:0) -> CO2 + CoA + H2O + 2 NADP+ + Arachidic acid  (cytosol)
2. PLCD
   H2O + Phosphatidyl 1D myo inositol -> 1,2-Diacyl-sn-glycerol (dihexadecanoyl, n-C16:0) + H+ + 1D-myo-Inositol 1-phosphate  (cytosol)
   Genes: WP_043634576.1
Subsystem: Fatty Acid Metabolism

1. Fatty acid biosynthesis (n-C20:0)
   3 H+ + Malonyl-[acyl-carrier protein] + 2 NADPH + Octadecanoyl-ACP (n-C18:0ACP) -> Acyl carrier protein + CO2 + H2O + 2 NADP+ + Eicosanoyl-ACP (n-C20:0)  (cytosol)
Subsystem: Fatty acid synthesis

1. Formate dehydrogenase, EC 1.2.1.2
   Formate + NAD+ -> CO2 + NADH  (cytosol)
   Genes: WP_043638712.1 and WP_043638716.1 and WP_043638720.1 and WP_043638723.1
Subsystem: Methane metabolism

1. Glycerol-3-phosphate dehydrogenase (FAD), EC 1.1.99.5
   FAD + Glycerol 3-phosphate -> Dihydroxyacetone phosphate + FADH2  (cytosol)
   Genes: WP_043636541.1
2. Inositol 2-dehydrogenase, EC 1.1.1.18
   Myo-Inositol + NAD+ -> H+ + NADH + 2-Inosose  (cytosol)
   Genes: WP_043633186.1 or WP_043636186.1
Subsystem: Central Metabolism

1. Glycerate kinase, EC 2.7.1.31
   ATP + (R)-Glycerate -> 3-Phospho-D-glycerate + ADP + H+  (cytosol)
   Genes: WP_043637084.1
Subsystem: Glyoxylate Metabolism

1. Glutathione peridoxase, EC 1.11.1.9
   2 Reduced glutathione + Hydrogen peroxide -> Oxidized glutathione + 2 H2O  (cytosol)
   Genes: GYH29_RS19630 or GYH29_RS18085 or WP_043638623.1
Subsystem: Glutathione metabolism

1. 2-hydroxyhepta-2,4-diene-1,7-dioate isomerase
   2-Hydroxyhepta-2-4-dienedioate <-> 2-Oxohept-3-ene-1,7-dioate  (cytosol)
   Genes: WP_043639615.1 or WP_043639618.1
2. 2-oxo-hept-3-ene-1,7-dioate hydratase, EC 4.2.1.-
   H2O + 2-Oxohept-3-ene-1,7-dioate -> 2,4-Dihydroxyhept-2-enedioate  (cytosol)
   Genes: WP_043638589.1 or WP_043639608.1
Subsystem: Tyrosine metabolism

1. Laminarinase (extracellular)
   14 H2O + Laminarin (n=30 repeat units, beta -1,3 glc) -> 15 Laminaribiose  (extracellular space)
   Genes: WP_081862747.1
Subsystem: Laminarine Metabolism

1. Mannose 1 phosphate guanylyltransferase, EC 2.7.7.13
   GTP + H+ + D-Mannose 1-phosphate -> GDP-D-mannose + Diphosphate  (cytosol)
   Genes: WP_043635740.1
Subsystem: Fructose and mannose metabolism

1. 2C-methyl-D-erythritol 2,4 cyclodiphosphate dehydratase
   2-C-methyl-D-erythritol 2,4-cyclodiphosphate + H+ -> 1-hydroxy-2-methyl-2-(E)-butenyl 4-diphosphate + H2O  (cytosol)
   Genes: WP_043640484.1
Subsystem: Polyprenyl Metabolism

1. Methylmalonate-semialdehyde dehydrogenase (propanol), EC 1.2.1.87
   CoA + NAD+ + Propanal <-> H+ + NADH + Propanoyl-CoA  (cytosol)
   Genes: WP_043636343.1
Subsystem: 1 2 Propanediol Catabolism

1. Methylmalonate-semialdehyde dehydrogenase (malonic semialdehyde), EC 1.2.1.27
   CoA + Malonate semialdehyde + NAD+ -> Acetyl-CoA + CO2 + NADH  (cytosol)
   Genes: WP_043636343.1
Subsystem: Inositol Metabolism

1. Ammomnium proton dissociation
   H+ + Ammonia <-> Ammonium  (cytosol)
   Genes: none (spontaneous)
Subsystem: Other

1. Nucleoside-triphosphatase (ATP), EC 3.6.4.9
   ATP + H2O -> ADP + H+ + Phosphate  (cytosol)
   Genes: dnaK or WP_019102786.1 or WP_043631425.1 or WP_043637863.1
2. ATP maintenance requirement, EC 3.6.1.15, 3.6.1.3, 3.6.1.5
   ATP + H2O -> ADP + H+ + Phosphate  (cytosol)
   Genes: none (spontaneous)
Subsystem: Biomass and maintenance functions

1. NTRARz
   Nitrate + Reduced thioredoxin -> H2O + Nitrite + Oxidized thioredoxin  (cytosol)
   Genes: GYH29_RS03300
Subsystem: Nitrite metabolism

1. Ornithine transport via ABC system, EC 3.6.3.21
   ATP [cytosol] + H2O [cytosol] + Ornithine [extracellular space] -> ADP [cytosol] + H+ [cytosol] + Ornithine [cytosol] + Phosphate [cytosol]
   Genes: GYH29_RS20545 and WP_043640983.1 and WP_043640987.1 and WP_043641009.1
Subsystem: ORN transport

1. Pyruvate dehydrogenase (lipoamide), EC 1.2.4.1
   H+ + Pyruvate + Lipoamide -> CO2 + S-Acetyldihydrolipoamide  (cytosol)
   Genes: aceE
2. Pyruvate dehydrogenase (dihydrolipoamide) reversible, EC 2.3.1.12
   CoA + S-Acetyldihydrolipoamide <-> Acetyl-CoA + Dihydrolipoamide  (cytosol)
   Genes: aceF
Subsystem: Gluconeogenesis

1. Polyphosphate kinase
   ATP + Diphosphate -> ADP + Inorganic triphosphate  (cytosol)
   Genes: WP_043637073.1 or WP_043638572.1
2. Polyphosphate kinase
   ATP + Phosphate -> ADP + Diphosphate  (cytosol)
   Genes: WP_043637073.1
Subsystem: Respiration

1. Pyridoxine oxidase, EC 1.4.3.5
   O2 + Pyridoxine -> Hydrogen peroxide + Pyridoxal  (cytosol)
   Genes: WP_043591974.1 or pdxH
Subsystem: Vitamin B6 metabolism

1. Pyridoxal oxidase, EC 1.4.3.5
   2 Hydrogen peroxide + Pyridoxamine -> 2 H2O + Ammonium + 0.5 O2 + Pyridoxal  (cytosol)
   Genes: pdxH
Subsystem: Pyridoxine Metabolism

1. Raffinose hydrolase, EC 3.2.1.26
   H2O + Raffinose -> D-Fructose + Melibiose  (periplasm)
Subsystem: Alternate Carbon source

1. Ribitol transport in via proton symporter
   H+ [extracellular space] + Ribitol [extracellular space] -> H+ [cytosol] + Ribitol [cytosol]
2. Ribitol dehydrogenase, EC 1.1.1.56
   NAD+ + Ribitol <-> H+ + NADH + D-Ribulose  (cytosol)
   Genes: WP_043639657.1
Subsystem: Pentose and glucuronate interconversions

1. Sucrose phosphate synthase, EC 2.4.1.14
   D-Fructose 6-phosphate + UDPglucose -> H+ + Sucrose 6-phosphate + UDP  (cytosol)
   Genes: WP_043638937.1
Subsystem: Glycogen and sucrose metabolism

1. Serine-pyruvate aminotransferase, EC 2.6.1.51
   Pyruvate + L-Serine <-> L-Alanine + Hydroxypyruvate  (cytosol)
   Genes: WP_043637127.1
Subsystem: Alanine, aspartate and glutamate metabolism

1. Succinyl-coA reductase (NADPH), EC 1.2.1.76
   H+ + NADPH + Succinyl-CoA <-> CoA + NADP+ + Succinic semialdehyde  (cytosol)
   Genes: WP_043638004.1
Subsystem: Oxidoreduction of electron transfer metabolites

1. Succinate transport via ABC system
   ATP [cytosol] + H2O [cytosol] + Succinate [extracellular space] -> ADP [cytosol] + H+ [cytosol] + Phosphate [cytosol] + Succinate [cytosol]
   Genes: WP_043640792.1
Subsystem: SUCC transport

1. Succinate:fumarate antiporter
   Succinate [cytosol] + Fumarate [extracellular space] <-> Fumarate [cytosol] + Succinate [extracellular space]
   Genes: WP_043633173.1 or GYH29_RS15995
Subsystem: FUM transport

1. Sulfite reductase  NADPH2, EC 1.8.1.2
   4 H+ + 3 NADPH + Sulfite -> 3 H2O + Hydrogen sulfide + 3 NADP+  (cytosol)
Subsystem: Phosphate and sulfur

1. Hydrogen peroxide reductase (thioredoxin), EC 1.11.1.16
   Hydrogen peroxide + Reduced thioredoxin -> 2 H2O + Oxidized thioredoxin  (cytosol)
   Genes: (trxA and WP_043641816.1) or (trxA and WP_043641816.1)
Subsystem: Cofactor and Prosthetic Group Metabolism

1. Tryptophan transaminase, EC 2.6.1.27
   2-Oxoglutarate + L-Tryptophan <-> L-Glutamate + Indolepyruvate  (cytosol)
   Genes: WP_043636353.1 or WP_043637378.1 or WP_043637996.1 or WP_043638449.1 or WP_043639860.1 or WP_043640141.1
Subsystem: Tryptophan metabolism

1. Urease, EC 3.5.1.5
   2 H+ + H2O + Urea -> CO2 + 2 Ammonium  (cytosol)
   Genes: (WP_043641694.1 and WP_043641697.1 and WP_043641699.1) or (WP_043641691.1 and WP_043641694.1 and WP_043641697.1 and WP_043641699.1 and WP_043641702.1 and WP_043641704.1 and WP_043641707.1)
Subsystem: UREA CYCLE